# Starch and sucrose metabolism - Sphingobacterium thalpophilum
KEGG pathway stha00500
Organism: Sphingobacterium thalpophilum (Prokaryotes > Bacteria > Bacteroidota > Sphingobacterium)
Derived from the reference map by orthology, which does not show that the pathway is active here.
Class: Metabolism > Carbohydrate metabolism

Reactions:
- Cellobiose => D-Glucose. Cellobiose + H2O <=> 2 D-Glucose (R00306, EC 3.2.1.21). Catalysed by beta-glucosidase: bglX_1 (NCTC11429_00851), bglX_2 (NCTC11429_03291); beta-glucosidase: bglA_2 (NCTC11429_04139).
- Cellodextrin => Cellobiose + D-Glucose. Cellodextrin + (n-2) H2O <=> (n-2) D-Glucose + Cellobiose (R02887, EC 3.2.1.21). Catalysed by beta-glucosidase: bglX_1, bglX_2; beta-glucosidase: bglA_2.
- Maltose => D-Glucose. Maltose + H2O <=> 2 D-Glucose (R00028, EC 3.2.1.20). Catalysed by alpha-glucosidase: yicI_1 (NCTC11429_00104), yicI_4 (NCTC11429_03495), NCTC11429_03619.
- Sucrose => D-Glucose + D-Fructose. Sucrose + H2O <=> D-Fructose + D-Glucose (R00801, EC 3.2.1.20). Catalysed by alpha-glucosidase: yicI_1, yicI_4, NCTC11429_03619.
- beta-D-Glucoside => D-Glucose. beta-D-Glucoside + H2O <=> D-Glucose + ROH (R03527, EC 3.2.1.21). Catalysed by beta-glucosidase: bglX_1, bglX_2; beta-glucosidase: bglA_2.

Other genes on the map:
- cenC (NCTC11429_01911): Endoglucanase

Modules complete in this genome:
- Glycogen biosynthesis, glucose-1P => glycogen/starch (M00854)
